Organism: Glycine max
Source: PlantRegMap
Method: promoter scan with the factor's binding motif, no further support

Genes with the motif in their promoter (611):
Glyma.01G190500, Glyma.05G197200, Glyma.17G206700, Glyma.16G222300, Glyma.02G227900, Glyma.15G203000, Glyma.03G025400, Glyma.17G072100, Glyma.03G160300, Glyma.05G231900, Glyma.14G107200, Glyma.U022800, Glyma.04G134000, Glyma.U041600, Glyma.20G045000, Glyma.09G199000, Glyma.06G276600, Glyma.08G043000, Glyma.16G155000, Glyma.09G137200, Glyma.13G010000, Glyma.U005800, Glyma.08G215900, Glyma.18G257700, Glyma.09G096700,
Glyma.20G218300, Glyma.02G085900, Glyma.18G188100, Glyma.02G113100, Glyma.17G250200, Glyma.10G221000, Glyma.09G222300, Glyma.17G230800, Glyma.17G172500, Glyma.06G148900, Glyma.03G049900, Glyma.10G159900, Glyma.12G188900, Glyma.06G254300, Glyma.14G035000, Glyma.15G122800, Glyma.13G371800, Glyma.06G194800, Glyma.14G104500, Glyma.09G168900, Glyma.18G042700, Glyma.05G092600, Glyma.04G208500, Glyma.19G085100, Glyma.15G014000,
Glyma.13G360000, Glyma.13G010400, Glyma.06G009400, Glyma.03G246700, Glyma.16G123800, Glyma.13G298100, Glyma.14G125700, Glyma.13G179800, Glyma.06G163500, Glyma.19G247400, Glyma.07G083600, Glyma.03G111800, Glyma.17G138400, Glyma.08G004600, Glyma.07G054600, Glyma.16G017400, Glyma.10G241900, Glyma.14G040800, Glyma.19G172700, Glyma.03G178800, Glyma.16G155900, Glyma.18G015400, Glyma.18G245200, Glyma.05G210500, Glyma.19G021400,
Glyma.04G059400, Glyma.12G237000, Glyma.09G144900, Glyma.19G197000, Glyma.04G039100, Glyma.07G112400, Glyma.12G119300, Glyma.08G145200, Glyma.12G072900, Glyma.06G298200, Glyma.20G140100, Glyma.14G009500, Glyma.10G097500, Glyma.09G232800, Glyma.08G285900, Glyma.15G057100, Glyma.13G356400, Glyma.18G190500, Glyma.16G140000, Glyma.07G266500, Glyma.09G222800, Glyma.11G011100, Glyma.12G087200, Glyma.18G057700, Glyma.01G130900,
Glyma.10G141200, Glyma.02G101300, Glyma.03G000700, Glyma.16G040400, Glyma.13G280100, Glyma.09G134200, Glyma.19G093200, Glyma.09G081700, Glyma.11G124500, Glyma.01G115300, Glyma.08G320500, Glyma.11G254500, Glyma.03G065300, Glyma.05G048800, Glyma.03G218800, Glyma.05G242600, Glyma.08G355700, Glyma.04G094400, Glyma.01G080600, Glyma.14G182800, Glyma.03G067200, Glyma.18G001300, Glyma.06G079600, Glyma.02G057900, Glyma.03G125200,
Glyma.14G150700, Glyma.11G201000, Glyma.06G198200, Glyma.08G007300, Glyma.09G278400, Glyma.13G281800, Glyma.13G157700, Glyma.08G007400, Glyma.06G221100, Glyma.05G179200, Glyma.16G183400, Glyma.15G084400, Glyma.06G079700, Glyma.05G088600, Glyma.11G192700, Glyma.13G039800, Glyma.17G169800, Glyma.14G042000, Glyma.05G068900, Glyma.06G267400, Glyma.08G013800, Glyma.04G225000, Glyma.02G087300, Glyma.06G311100, Glyma.12G117500,
Glyma.10G120100, Glyma.16G141900, Glyma.13G264900, Glyma.17G219300, Glyma.07G205700, Glyma.03G096000, Glyma.16G092300, Glyma.17G164700, Glyma.11G225900, Glyma.09G282900, Glyma.20G190400, Glyma.06G316600, Glyma.15G231500, Glyma.18G057100, Glyma.02G038300, Glyma.08G200500, Glyma.15G213800, Glyma.10G223100, Glyma.18G194500, Glyma.07G132200, Glyma.13G266200, Glyma.17G044600, Glyma.04G197600, Glyma.06G064800, Glyma.11G210700,
Glyma.17G110300, Glyma.13G002400, Glyma.07G089900, Glyma.02G256000, Glyma.06G217200, Glyma.17G120400, Glyma.06G282000, Glyma.08G184200, Glyma.07G117100, Glyma.03G044400, Glyma.09G210000, Glyma.11G122400, Glyma.01G081500, Glyma.20G061800, Glyma.08G349700, Glyma.09G195600, Glyma.04G052400, Glyma.06G323200, Glyma.20G189000, Glyma.13G208200, Glyma.17G009700, Glyma.16G112400, Glyma.16G187600, Glyma.10G020600, Glyma.03G263700,
Glyma.19G032600, Glyma.16G186500, Glyma.16G172000, Glyma.19G239600, Glyma.16G091200, Glyma.03G053500, Glyma.10G221800, Glyma.09G027300, Glyma.06G154800, Glyma.10G224200, Glyma.02G226200, Glyma.05G107900, Glyma.06G291200, Glyma.15G156000, Glyma.15G209300, Glyma.03G171800, Glyma.18G264200, Glyma.01G212800, Glyma.18G225200, Glyma.15G183200, Glyma.U006400, Glyma.02G162900, Glyma.07G053400, Glyma.09G001300, Glyma.06G225300,
Glyma.01G207400, Glyma.09G066400, Glyma.19G253500, Glyma.17G030800, Glyma.01G045600, Glyma.14G064300, Glyma.13G180300, Glyma.17G232400, Glyma.17G068200, Glyma.18G177300, Glyma.18G149800, Glyma.03G157700, Glyma.01G224900, Glyma.18G176800, Glyma.U044200, Glyma.08G269700, Glyma.03G228800, Glyma.16G001700, Glyma.07G100700, Glyma.14G100300, Glyma.11G112700, Glyma.05G195200, Glyma.18G185700, Glyma.19G120800, Glyma.14G078900,
Glyma.08G259200, Glyma.19G128700, Glyma.12G183000, Glyma.08G313500, Glyma.14G038200, Glyma.06G174100, Glyma.17G152700, Glyma.16G029600, Glyma.04G025500, Glyma.19G160200, Glyma.12G133100, Glyma.10G271600, Glyma.05G222300, Glyma.09G137800, Glyma.06G167900, Glyma.16G082800, Glyma.08G328200, Glyma.10G237200, Glyma.16G040200, Glyma.09G168800, Glyma.20G199700, Glyma.11G068200, Glyma.10G154200, Glyma.14G027400, Glyma.03G069300,
Glyma.10G199200, Glyma.14G127700, Glyma.03G058300, Glyma.08G059400, Glyma.12G189700, Glyma.18G248300, Glyma.20G196400, Glyma.09G110000, Glyma.16G195900, Glyma.18G180800, Glyma.16G191700, Glyma.06G107100, Glyma.08G195200, Glyma.01G022800, Glyma.05G103600, Glyma.12G045700, Glyma.01G107600, Glyma.11G036300, Glyma.12G025200, Glyma.19G055000, Glyma.11G108300, Glyma.12G081800, Glyma.12G038600, Glyma.05G087600, Glyma.10G260500,
Glyma.04G119000, Glyma.18G050000, Glyma.12G210700, Glyma.19G061800, Glyma.06G283000, Glyma.08G293700, Glyma.08G282400, Glyma.14G060900, Glyma.20G069600, Glyma.16G154200, Glyma.14G051300, Glyma.02G057400, Glyma.20G075400, Glyma.11G018200, Glyma.01G189500, Glyma.12G039000, Glyma.02G236800, Glyma.05G046400, Glyma.08G166500, Glyma.05G201600, Glyma.15G088500, Glyma.20G079400, Glyma.07G265100, Glyma.03G114300, Glyma.04G000900,
Glyma.08G362500, Glyma.07G081600, Glyma.09G186800, Glyma.10G087000, Glyma.15G277400, Glyma.04G134800, Glyma.01G145700, Glyma.07G120000, Glyma.10G048100, Glyma.17G038000, Glyma.07G228600, Glyma.07G045400, Glyma.05G220400, Glyma.16G180400, Glyma.03G136800, Glyma.12G075600, Glyma.16G116300, Glyma.05G053900, Glyma.17G041400, Glyma.13G219300, Glyma.05G059500, Glyma.01G130700, Glyma.16G118400, Glyma.20G018800, Glyma.17G146000,
Glyma.14G154500, Glyma.10G294800, Glyma.20G048000, Glyma.13G228100, Glyma.03G177100, Glyma.16G213800, Glyma.06G101800, Glyma.02G019000, Glyma.05G105400, Glyma.15G078500, Glyma.13G367900, Glyma.14G070500, Glyma.19G008900, Glyma.04G083100, Glyma.04G107300, Glyma.15G276800, Glyma.17G036600, Glyma.17G224700, Glyma.17G229500, Glyma.19G080000, Glyma.20G054300, Glyma.01G060700, Glyma.04G120500, Glyma.12G203500, Glyma.14G060800,
Glyma.02G259600, Glyma.17G050300, Glyma.04G175700, Glyma.17G237300, Glyma.16G059400, Glyma.05G003000, Glyma.10G090100, Glyma.18G236400, Glyma.07G202300, Glyma.02G119000, Glyma.10G233100, Glyma.03G034600, Glyma.17G177700, Glyma.14G184700, Glyma.07G204900, Glyma.19G090900, Glyma.01G088900, Glyma.17G136300, Glyma.01G072600, Glyma.16G143200, Glyma.15G092400, Glyma.04G125000, Glyma.03G161200, Glyma.14G140300, Glyma.19G120400,
Glyma.06G323000, Glyma.13G126000, Glyma.U007100, Glyma.03G216800, Glyma.12G111200, Glyma.11G145400, Glyma.05G095900, Glyma.19G139200, Glyma.16G195700, Glyma.17G215600, Glyma.15G275200, Glyma.16G187000, Glyma.06G283600, Glyma.17G199300, Glyma.14G120300, Glyma.13G004300, Glyma.12G066300, Glyma.19G003400, Glyma.08G123600, Glyma.18G181100, Glyma.01G113300, Glyma.10G010900, Glyma.03G249700, Glyma.01G241700, Glyma.17G176000,
Glyma.19G127700, Glyma.13G161100, Glyma.01G038000, Glyma.01G236200, Glyma.16G197400, Glyma.12G158900, Glyma.15G117700, Glyma.14G075200, Glyma.03G158200, Glyma.02G013900, Glyma.10G069100, Glyma.16G187800, Glyma.11G154000, Glyma.10G110600, Glyma.09G042400, Glyma.16G190800, Glyma.12G132400, Glyma.02G085800, Glyma.15G136400, Glyma.06G096200, Glyma.15G197300, Glyma.20G086800, Glyma.19G178300, Glyma.02G310700, Glyma.13G025400,
Glyma.08G354200, Glyma.19G083400, Glyma.04G211200, Glyma.11G042200, Glyma.09G235400, Glyma.13G086500, Glyma.06G072200, Glyma.05G232500, Glyma.06G025500, Glyma.20G103700, Glyma.05G052000, Glyma.14G104800, Glyma.19G166400, Glyma.02G212800, Glyma.18G108500, Glyma.10G288900, Glyma.06G090800, Glyma.16G113800, Glyma.03G095700, Glyma.02G143700, Glyma.19G155800, Glyma.06G322300, Glyma.20G237100, Glyma.16G186700, Glyma.18G031700,
Glyma.07G162100, Glyma.19G005700, Glyma.02G087600, Glyma.17G058200, Glyma.18G233700, Glyma.02G010600, Glyma.18G081000, Glyma.12G091000, Glyma.05G147500, Glyma.07G154700, Glyma.11G126400, Glyma.06G054100, Glyma.11G152200, Glyma.16G184300, Glyma.14G088300, Glyma.16G112300, Glyma.17G164200, Glyma.07G078100, Glyma.17G228100, Glyma.12G139800, Glyma.09G095700, Glyma.09G141800, Glyma.15G143000, Glyma.19G234400, Glyma.11G160100,
Glyma.03G151800, Glyma.16G034800, Glyma.07G201100, Glyma.01G097100, Glyma.10G183700, Glyma.19G052100, Glyma.16G020200, Glyma.06G186300, Glyma.17G130700, Glyma.09G087100, Glyma.03G122000, Glyma.18G249000, Glyma.02G188200, Glyma.13G189400, Glyma.02G207000, Glyma.04G100100, Glyma.09G164600, Glyma.18G289400, Glyma.13G363300, Glyma.09G141400, Glyma.14G065500, Glyma.14G049400, Glyma.02G090300, Glyma.17G184500, Glyma.19G175000,
Glyma.12G116800, Glyma.07G108900, Glyma.06G137800, Glyma.17G097200, Glyma.17G187600, Glyma.20G066400, Glyma.02G073700, Glyma.01G206800, Glyma.12G123800, Glyma.13G018100, Glyma.08G215800, Glyma.16G185400, Glyma.11G060500, Glyma.03G198600, Glyma.12G054800, Glyma.11G188900, Glyma.07G243700, Glyma.02G153600, Glyma.02G259700, Glyma.09G195800, Glyma.09G076200, Glyma.10G263900, Glyma.17G057500, Glyma.07G183700, Glyma.08G001800,
Glyma.16G193500, Glyma.17G065100, Glyma.11G040000, Glyma.14G009400, Glyma.12G152400, Glyma.12G224100, Glyma.01G219900, Glyma.09G029500, Glyma.13G135900, Glyma.06G277000, Glyma.13G262500, Glyma.15G201200, Glyma.U031500, Glyma.08G174400, Glyma.17G256800, Glyma.11G035200, Glyma.11G124200, Glyma.14G016300, Glyma.13G312000, Glyma.18G205600, Glyma.19G262700, Glyma.11G075700, Glyma.01G116100, Glyma.11G185200, Glyma.04G176300,
Glyma.12G031100, Glyma.12G186900, Glyma.03G068000, Glyma.03G124400, Glyma.15G017600, Glyma.19G238900, Glyma.17G079300, Glyma.05G166400, Glyma.18G197900, Glyma.11G203700, Glyma.15G233400, Glyma.19G247300, Glyma.02G193600, Glyma.08G039900, Glyma.20G080300, Glyma.05G167500, Glyma.12G125400, Glyma.18G019700, Glyma.02G041700, Glyma.08G342700, Glyma.09G244900, Glyma.18G227700, Glyma.16G164800, Glyma.17G227900, Glyma.07G123900,
Glyma.15G128400, Glyma.03G170700, Glyma.02G184700, Glyma.07G079400, Glyma.01G210400, Glyma.01G039300, Glyma.14G094900, Glyma.19G092900, Glyma.06G149900, Glyma.13G284300, Glyma.06G042800

Regulon: Glyma.09G147200 targets
